Cellular respiration > oxidative phosphorylation > cytochrome c > CCM cytochrome c maturation system (system I) > CcmABC complex > ATP-binding component CcmA
Marchantia polymorpha, MapMan bin assignment (MapMan store resource 538)

Identifier: 2.4.4.2.1.1
Parent bin: Cellular respiration > oxidative phosphorylation > cytochrome c > CCM cytochrome c maturation system (system I) > CcmABC complex

Genes assigned to this bin (1):
- mapoly0096s0064
